Pectin degradation in Serinibacter salmoneus

Class: Glycan metabolism. Proteins placed by automatic annotation (unreviewed entries).

Sub-pathway: 2-dehydro-3-deoxy-D-gluconate from pectin
Step 4 of 5: 5-dehydro-4-deoxy-D-glucuronate isomerase (EC 5.3.1.17). Genes: kduI (ATL40_2250, A0A2A9D3V8)
  5-dehydro-4-deoxy-D-glucuronate = 3-deoxy-D-glycero-2,5-hexodiulosonate [RHEA:23896]
